Riboflavin biosynthesis in Cohnella xylanilytica

Class: Cofactor biosynthesis. Proteins placed by automatic annotation (unreviewed entries).

Sub-pathway: 2-hydroxy-3-oxobutyl phosphate from D-ribulose 5-phosphate
Step 1 of 1: 3,4-dihydroxy-2-butanone-4-phosphate synthase (EC 4.1.99.12); GTP cyclohydrolase II (EC 3.5.4.25). Genes: ribBA (H7B90_01755, A0A841TPM9)
  D-ribulose 5-phosphate = (2S)-2-hydroxy-3-oxobutyl phosphate + formate + H(+) [RHEA:18457]
  GTP + 4 H2O = 2,5-diamino-6-hydroxy-4-(5-phosphoribosylamino)-pyrimidine + formate + 2 phosphate + 3 H(+) [RHEA:23704]

Sub-pathway: 5-amino-6-(D-ribitylamino)uracil from GTP
Step 1 of 4: GTP cyclohydrolase II (EC 3.5.4.25). Genes: H7B90_25835 (A0A841U5E6), ribA (H7B90_32015, A0A841UCX2)
  GTP + 4 H2O = 2,5-diamino-6-hydroxy-4-(5-phosphoribosylamino)-pyrimidine + formate + 2 phosphate + 3 H(+) [RHEA:23704]
Step 2 of 4: diaminohydroxyphosphoribosylaminopyrimidine deaminase (EC 3.5.4.26); 5-amino-6-(5-phosphoribosylamino)uracil reductase (EC 1.1.1.193). Genes: ribD (H7B90_01745, A0A841TVA9)
  2,5-diamino-6-hydroxy-4-(5-phosphoribosylamino)-pyrimidine + H2O + H(+) = 5-amino-6-(5-phospho-D-ribosylamino)uracil + NH4(+) [RHEA:21868]
  5-amino-6-(5-phospho-D-ribitylamino)uracil + NADP(+) = 5-amino-6-(5-phospho-D-ribosylamino)uracil + NADPH + H(+) [RHEA:17845]

Sub-pathway: riboflavin from 2-hydroxy-3-oxobutyl phosphate and 5-amino-6-(D-ribitylamino)uracil
Step 1 of 2: 6,7-dimethyl-8-ribityllumazine synthase (EC 2.5.1.78). Genes: ribH (H7B90_01760, A0A841TP62)
  (2S)-2-hydroxy-3-oxobutyl phosphate + 5-amino-6-(D-ribitylamino)uracil = 6,7-dimethyl-8-(1-D-ribityl)lumazine + phosphate + 2 H2O + H(+) [RHEA:26152]
